Fructose and mannose metabolism - Stanieria cyanosphaera
KEGG pathway scs00051
Organism: Stanieria cyanosphaera (Prokaryotes > Bacteria > Cyanobacteriota > Stanieria)
Genes are placed on KEGG's reference pathway by orthology. The organism may not use every step.
Class: Metabolism > Carbohydrate metabolism

GDP-Man biosynthesis, Fru-6P => GDP-Man (module M01000, complete in this genome)
Step 1: D-Fructose 6-phosphate <=> D-Mannose 6-phosphate. D-Mannose 6-phosphate <=> D-Fructose 6-phosphate (R00772, EC 5.3.1.8). Catalysed by mannose-6-phosphate isomerase: Sta7437_0322, Sta7437_2289.
Step 2: D-Mannose 6-phosphate <=> D-Mannose 1-phosphate (R01818, EC 5.4.2.8). Catalysed by mannose-1-phosphate guanylyltransferase / phosphomannomutase: Sta7437_3586.
Step 3: D-Mannose 1-phosphate => GDP-mannose. GTP + D-Mannose 1-phosphate <=> Diphosphate + GDP-mannose (R00885, EC 2.7.7.13). Catalysed by mannose-1-phosphate guanylyltransferase: Sta7437_2404; mannose-1-phosphate guanylyltransferase: Sta7437_3893; mannose-1-phosphate guanylyltransferase / phosphomannomutase: Sta7437_3586.

GDP-L-Fuc biosynthesis, GDP-Man => GDP-L-Fuc (module M01016, complete in this genome)
Step 1: GDP-mannose => GDP-4-dehydro-6-deoxy-D-mannose. GDP-mannose <=> GDP-4-dehydro-6-deoxy-D-mannose + H2O (R00888, EC 4.2.1.47). Catalysed by GDPmannose 4,6-dehydratase: Sta7437_3517, Sta7437_1556.
Step 2: GDP-4-dehydro-6-deoxy-D-mannose => GDP-L-fucose. GDP-L-fucose + NADP+ <=> GDP-4-dehydro-6-deoxy-D-mannose + NADPH + H+ (R05692, EC 1.1.1.271). Catalysed by GDP-L-fucose synthase: Sta7437_3516.

Further reactions
D-Fructose => D-Fructose 6-phosphate. ATP + D-Fructose <=> ADP + D-Fructose 6-phosphate (R00760, EC 2.7.1.4). Catalysed by fructokinase: Sta7437_3474.
D-Fructose 6-phosphate => D-Fructose 1,6-bisphosphate. ATP + D-Fructose 6-phosphate <=> ADP + D-Fructose 1,6-bisphosphate (R00756, EC 2.7.1.11). Catalysed by ATP-dependent phosphofructokinase / diphosphate-dependent phosphofructokinase: Sta7437_0554.
D-Fructose 1,6-bisphosphate => D-Fructose 6-phosphate. D-Fructose 1,6-bisphosphate + H2O <=> D-Fructose 6-phosphate + Orthophosphate (R00762, EC 3.1.3.11). Catalysed by fructose-1,6-bisphosphatase I: Sta7437_3022; fructose-1,6-bisphosphatase II / sedoheptulose-1,7-bisphosphatase: Sta7437_1824.
D-Fructose 6-phosphate <=> D-Fructose 1,6-bisphosphate. Diphosphate + D-Fructose 6-phosphate <=> Orthophosphate + D-Fructose 1,6-bisphosphate (R00764, EC 2.7.1.90). Catalysed by ATP-dependent phosphofructokinase / diphosphate-dependent phosphofructokinase: Sta7437_0554.
D-Fructose 1,6-bisphosphate <=> D-Glyceraldehyde 3-phosphate. D-Fructose 1,6-bisphosphate <=> Glycerone phosphate + D-Glyceraldehyde 3-phosphate (R01068, EC 4.1.2.13). Catalysed by fructose-bisphosphate aldolase, class II: Sta7437_0911; fructose-bisphosphate aldolase, class I: Sta7437_4284.
D-Glyceraldehyde 3-phosphate <=> Glycerone phosphate (R01015, EC 5.3.1.1). Catalysed by triosephosphate isomerase (TIM): Sta7437_0276.
D-Fructose 1-phosphate <=> Glycerone phosphate + D-Glyceraldehyde (R02568, EC 4.1.2.13). Catalysed by fructose-bisphosphate aldolase, class II: Sta7437_0911; fructose-bisphosphate aldolase, class I: Sta7437_4284.
2-(alpha-D-Mannosyl)-3-phosphoglycerate => 2-O-(alpha-D-Mannosyl)-D-glycerate. 2-(alpha-D-Mannosyl)-3-phosphoglycerate + H2O <=> 2-O-(alpha-D-Mannosyl)-D-glycerate + Orthophosphate (R05790, EC 3.1.3.70). Catalysed by mannosyl-3-phosphoglycerate phosphatase: Sta7437_1466.

Modules complete in this genome
GDP-L-Fuc biosynthesis, GDP-Man => GDP-L-Fuc (M01016)
GDP-Man biosynthesis, Fru-6P => GDP-Man (M01000)
